MapMan bin: Cell cycle organisation > organellar DNA replication > single-stranded DNA (ssDNA) maintenance
Species: Brassica rapa
Database: MapMan bin assignment (PLAZA 5.0)
Identifier: 13.5.5
Parent bin: Cell cycle organisation > organellar DNA replication
Child terms with annotated genes: Cell cycle organisation > organellar DNA replication > single-stranded DNA (ssDNA) maintenance > ssDNA-binding protein (SSB) (3); Cell cycle organisation > organellar DNA replication > single-stranded DNA (ssDNA) maintenance > ssDNA-binding protein (OSB) (4)

Cell cycle organisation > organellar DNA replication > single-stranded DNA (ssDNA) maintenance > ssDNA-binding protein (SSB) (3):
BraA09t38380Z, BraA05t21946Z, BraA01t03665Z

Cell cycle organisation > organellar DNA replication > single-stranded DNA (ssDNA) maintenance > ssDNA-binding protein (OSB) (4):
- BraA03t14299Z
- BraA06t27564Z
- BraA08t32554Z
- BraA09t39049Z
